Organism: Selaginella moellendorffii
Source: MapMan bin assignment (PLAZA 5.0)

Genes assigned to this bin (1):
- SMO364G0302

MapMan bin: Protein biosynthesis > ribosome biogenesis > large ribosomal subunit (LSU) > LSU proteome > component RPL15
Identifier: 17.1.2.1.16
Parent bin: Protein biosynthesis > ribosome biogenesis > large ribosomal subunit (LSU) > LSU proteome
